CTP biosynthesis via de novo pathway in Homoserinimonas hongtaonis

Class: Pyrimidine metabolism. Proteins placed by automatic annotation (unreviewed entries).

Sub-pathway: UDP from UMP (UMPK route)
Step 1 of 1: UMP kinase (EC 2.7.4.22). Genes: pyrH (DF220_03725, A0A2U1SZI3)
  UMP + ATP = UDP + ADP [RHEA:24400]

Sub-pathway: CTP from UDP
Step 2 of 2: CTP synthase (glutamine hydrolyzing) (EC 6.3.4.2). Genes: pyrG (DF220_00040, A0A2U1T393)
  UTP + L-glutamine + ATP + H2O = CTP + L-glutamate + ADP + phosphate + 2 H(+) [RHEA:26426]
  L-glutamine + H2O = L-glutamate + NH4(+) [RHEA:15889]
  UTP + NH4(+) + ATP = CTP + ADP + phosphate + 2 H(+) [RHEA:16597]
